L-valine degradation in Anopheles coluzzii

Class: Amino-acid degradation. Proteins placed by automatic annotation (unreviewed entries).

Member: 3-hydroxyisobutyrate dehydrogenase (EC 1.1.1.31). Genes: ACON005581 (A0A6E8VME7)
  3-hydroxy-2-methylpropanoate + NAD(+) = 2-methyl-3-oxopropanoate + NADH + H(+) [RHEA:17681]
Member: 3-hydroxyisobutyryl-CoA hydrolase (EC 3.1.2.4). Genes: ACON004097 (A0A6E8VIQ4)
  3-hydroxy-2-methylpropanoyl-CoA + H2O = 3-hydroxy-2-methylpropanoate + CoA + H(+) [RHEA:20888]
